Methylglyoxal degradation in Sphingobium boeckii

Class: Secondary metabolite metabolism. Proteins placed by automatic annotation (unreviewed entries).

Sub-pathway: (R)-lactate from methylglyoxal
Step 2 of 2: hydroxyacylglutathione hydrolase (EC 3.1.2.6). Genes: gloB (FHS49_000348, A0A7W9AF19)
  an S-(2-hydroxyacyl)glutathione + H2O = a 2-hydroxy carboxylate + glutathione + H(+) [RHEA:21864]
